Organism: Secale cereale
Source: MapMan bin assignment (PLAZA 5.0)

Feruroyl-coenzyme A transferase (2):
GWHGASIY007553, GWHGASIY007554

MapMan bin: Cell wall organisation > cutin and suberin > alkyl-hydrocinnamate biosynthesis
Identifier: 21.9.2
Parent bin: Cell wall organisation > cutin and suberin
Child terms with annotated genes: Cell wall organisation > cutin and suberin > alkyl-hydrocinnamate biosynthesis > feruroyl-coenzyme A transferase (2)
